# Virion - Hepatitis viruses - Anomalospiza imberbis (cuckoo-finch)
KEGG pathway aib03272
Organism: Anomalospiza imberbis (cuckoo-finch) (Eukaryotes > Animals > Birds > Passeriformes)
The steps and any description are KEGG's general ones. This genome's genes are matched to them by orthology.
Only part of this genome's gene assignments is listed here.
Class: Genetic Information Processing > Information processing in viruses

Genes:
  DPP4 (137477066): dipeptidyl-peptidase 4 [K01278; EC 3.4.14.5]
  EGFR (137481011): epidermal growth factor receptor [K04361; EC 2.7.10.1]
  CLDN19 (137461734): claudin [K06087]
  137461777: claudin [K06087]
  CLDN25 (137462126): claudin [K06087]
  137465973: claudin [K06087]
  CLDN14 (137468138): claudin [K06087]
  CLDN34 (137468395): claudin [K06087]
  CLDN10 (137469579): claudin [K06087]
  CLDN20 (137470879): claudin [K06087]
  CLDN23 (137472319): claudin [K06087]
  137473346: claudin [K06087]
  CLDN11 (137479741): claudin [K06087]
  CLDN1 (137479934): claudin [K06087]
  CLDN16 (137479935): claudin [K06087]
  CLDN18 (137480155): claudin [K06087]
  137480267: claudin [K06087]
  CLDN2 (137482720): claudin [K06087]
  CLDN5 (137484732): claudin [K06087]
  CLDN3 (137485559): claudin [K06087]
  137485560: claudin [K06087]
  CLDN12 (137486307): claudin [K06087]
  OCLN (137463029): occludin [K06088]
  HSPG2 (137461959): basement membrane-specific heparan sulfate proteoglycan core protein [K06255]
  LAMP1 (137468447): lysosomal-associated membrane protein 1/2 [K06528]
  LAMP2 (137482494): lysosomal-associated membrane protein 1/2 [K06528]
  TSG101 (137476039): ESCRT-I complex subunit TSG101 [K12183]
  CHMP1A (137481477): charged multivesicular body protein 1 [K12197]
  CHMP1B (137482348): charged multivesicular body protein 1 [K12197]
  PDCD6IP (137481464): programmed cell death 6-interacting protein isoform X1 [K12200]
  SCARB1 (137484503): scavenger receptor class B, member 1 [K13885]
  SLC10A1 (137475684): solute carrier family 10 (sodium/bile acid cotransporter), member 1 [K14341]
  CHMP7 (137463389): charged multivesicular body protein 7 [K15053]
  IST1 (137481526): vacuolar protein sorting-associated protein IST1 [K19476]
